Pathway: Inositol phosphate metabolism - Pectobacterium cacticida
KEGG pathway pcac00562
Organism: Pectobacterium cacticida (Prokaryotes > Bacteria > Enterobacteria > Pectobacterium)
The steps and any description are KEGG's general ones. This genome's genes are matched to them by orthology.
Class: Metabolism > Carbohydrate metabolism

Reactions:
* 1D-myo-Inositol 3-phosphate => myo-Inositol. 1D-myo-Inositol 3-phosphate + H2O <=> myo-Inositol + Orthophosphate (R01187, EC 3.1.3.25). Catalysed by myo-inositol-1(or 4)-monophosphatase: suhB (OI450_13090).
* Inositol 1-phosphate => myo-Inositol. Inositol 1-phosphate + H2O <=> myo-Inositol + Orthophosphate (R01185, EC 3.1.3.25). Catalysed by myo-inositol-1(or 4)-monophosphatase: suhB.
* Glycerone phosphate => D-Glyceraldehyde 3-phosphate. D-Glyceraldehyde 3-phosphate <=> Glycerone phosphate (R01015, EC 5.3.1.1). Catalysed by triosephosphate isomerase (TIM): tpiA (OI450_17740).
* myo-Inositol 4-phosphate => myo-Inositol. myo-Inositol 4-phosphate + H2O <=> myo-Inositol + Orthophosphate (R01186, EC 3.1.3.25). Catalysed by myo-inositol-1(or 4)-monophosphatase: suhB.
